ROS1: predicted functional interactions
Reactome functional interaction network. Organism: Homo sapiens.

- ROS1 has a predicted functional interaction (classifier score) with PTPN6 (0.95).